Pathway: Pentose phosphate pathway - Phycicoccus endophyticus
KEGG pathway pei00030
Organism: Phycicoccus endophyticus (Prokaryotes > Bacteria > Actinomycetota > Phycicoccus)
Genes are placed on KEGG's reference pathway by orthology. The organism may not use every step.
Class: Metabolism > Carbohydrate metabolism

[Pentose phosphate pathway, oxidative phase, glucose-6P => ribulose-5P (module M00006, complete in this genome)]
1. beta-D-Glucose 6-phosphate => D-Glucono-1,5-lactone 6-phosphate. beta-D-Glucose 6-phosphate + NADP+ <=> D-Glucono-1,5-lactone 6-phosphate + NADPH + H+ (R02736, EC 1.1.1.363, 1.1.1.49). Catalysed by glucose-6-phosphate 1-dehydrogenase: H9L10_13860, zwf (H9L10_14410). Alternatively: beta-D-Glucose 6-phosphate + NAD+ <=> D-Glucono-1,5-lactone 6-phosphate + NADH + H+ (R10907, EC 1.1.1.363). Catalysed by glucose-6-phosphate 1-dehydrogenase: H9L10_13860, zwf.
2. D-Glucono-1,5-lactone 6-phosphate => 6-Phospho-D-gluconate. D-Glucono-1,5-lactone 6-phosphate + H2O <=> 6-Phospho-D-gluconate (R02035, EC 3.1.1.31). Catalysed by 6-phosphogluconolactonase: pgl (H9L10_05550).
3. 6-Phospho-D-gluconate => D-Ribulose 5-phosphate. 6-Phospho-D-gluconate + NADP+ <=> D-Ribulose 5-phosphate + CO2 + NADPH + H+ (R01528, EC 1.1.1.44). Catalysed by 6-phosphogluconate dehydrogenase: gndA (H9L10_12880), gnd (H9L10_13650). Alternatively: 6-Phospho-D-gluconate + NAD+ <=> D-Ribulose 5-phosphate + CO2 + NADH + H+ (R10221, EC 1.1.1.343). Catalysed by 6-phosphogluconate dehydrogenase: gndA, gnd.

[Pentose phosphate pathway (Pentose phosphate cycle) (module M00004, partly present)]
1. beta-D-Glucose 6-phosphate => D-Glucono-1,5-lactone 6-phosphate. Reaction R02736 (H9L10_13860, zwf), as in step 1 of module M00006. Alternatively: Reaction R10907 (H9L10_13860, zwf), as in step 1 of module M00006.
2. D-Glucono-1,5-lactone 6-phosphate => 6-Phospho-D-gluconate. Reaction R02035 (pgl), as in step 2 of module M00006.
3. 6-Phospho-D-gluconate => D-Ribulose 5-phosphate. Reaction R01528 (gndA, gnd), as in step 3 of module M00006. Alternatively: Reaction R10221 (gndA, gnd), as in step 3 of module M00006.
4. D-Ribulose 5-phosphate <=> D-Xylulose 5-phosphate (R01529, EC 5.1.3.1). Catalysed by ribulose-phosphate 3-epimerase: rpe (H9L10_05305), H9L10_11805.
5. From the product of step 3: D-Ribulose 5-phosphate <=> D-Ribose 5-phosphate. D-Ribose 5-phosphate <=> D-Ribulose 5-phosphate (R01056, EC 5.3.1.6). Catalysed by ribose 5-phosphate isomerase B: H9L10_03430.
6. D-Ribose 5-phosphate + D-Xylulose 5-phosphate <=> Sedoheptulose 7-phosphate + D-Glyceraldehyde 3-phosphate. Sedoheptulose 7-phosphate + D-Glyceraldehyde 3-phosphate <=> D-Ribose 5-phosphate + D-Xylulose 5-phosphate (R01641, EC 2.2.1.1). Catalysed by transketolase: H9L10_05570.
7. Sedoheptulose 7-phosphate + D-Glyceraldehyde 3-phosphate <=> D-Erythrose 4-phosphate + D-Fructose 6-phosphate. Reaction R08575. No gene is listed for this step.
8. D-Erythrose 4-phosphate + D-Xylulose 5-phosphate <=> D-Fructose 6-phosphate + D-Glyceraldehyde 3-phosphate. D-Fructose 6-phosphate + D-Glyceraldehyde 3-phosphate <=> D-Erythrose 4-phosphate + D-Xylulose 5-phosphate (R01067, EC 2.2.1.1). Catalysed by transketolase: H9L10_05570.
9. D-Fructose 6-phosphate <=> alpha-D-Glucose 6-phosphate. Reaction R13199. No gene is listed for this step.
10. alpha-D-Glucose 6-phosphate <=> beta-D-Glucose 6-phosphate. Reaction R02739. No gene is listed for this step.

[Further reactions]
- D-Fructose 1,6-bisphosphate <=> D-Glyceraldehyde 3-phosphate. D-Fructose 1,6-bisphosphate <=> Glycerone phosphate + D-Glyceraldehyde 3-phosphate (R01068, EC 4.1.2.13). Catalysed by fructose-bisphosphate aldolase, class I: H9L10_06425; fructose-bisphosphate aldolase, class II: H9L10_08910, fbaA (H9L10_12175), H9L10_13985, H9L10_15165.
- 2-Dehydro-3-deoxy-6-phospho-D-gluconate <=> D-Glyceraldehyde 3-phosphate + Pyruvate (R05605, EC 4.1.2.14). Catalysed by 2-dehydro-3-deoxyphosphogluconate aldolase / (4S)-4-hydroxy-2-oxoglutarate aldolase: H9L10_00460.
- D-Ribose 5-phosphate <=> 5-Phospho-alpha-D-ribose 1-diphosphate. ATP + D-Ribose 5-phosphate <=> AMP + 5-Phospho-alpha-D-ribose 1-diphosphate (R01049, EC 2.7.6.1). Catalysed by ribose-phosphate pyrophosphokinase: H9L10_05880.
- 2-Dehydro-3-deoxy-D-gluconate => 2-Dehydro-3-deoxy-6-phospho-D-gluconate. ATP + 2-Dehydro-3-deoxy-D-gluconate <=> ADP + 2-Dehydro-3-deoxy-6-phospho-D-gluconate (R01541, EC 2.7.1.45). Catalysed by 2-dehydro-3-deoxygluconokinase: H9L10_00465.
- D-Fructose 6-phosphate <=> D-Fructose 1,6-bisphosphate. Diphosphate + D-Fructose 6-phosphate <=> Orthophosphate + D-Fructose 1,6-bisphosphate (R00764, EC 2.7.1.90). Catalysed by diphosphate-dependent phosphofructokinase: H9L10_11830.
- D-Gluconic acid => 6-Phospho-D-gluconate. ATP + D-Gluconic acid <=> ADP + 6-Phospho-D-gluconate (R01737, EC 2.7.1.12). Catalysed by gluconokinase: H9L10_12290.
- D-Ribose <=> D-Ribose 5-phosphate. ATP + D-Ribose <=> ADP + D-Ribose 5-phosphate (R01051, EC 2.7.1.15). Catalysed by ribokinase: H9L10_01725, H9L10_14960.
- alpha-D-Ribose 1-phosphate <=> D-Ribose 5-phosphate (R01057, EC 5.4.2.2). Catalysed by phosphoglucomutase: H9L10_08570.
- 2-Deoxy-D-ribose 5-phosphate <=> D-Glyceraldehyde 3-phosphate. 2-Deoxy-D-ribose 5-phosphate <=> D-Glyceraldehyde 3-phosphate + Acetaldehyde (R01066, EC 4.1.2.4). Catalysed by deoxyribose-phosphate aldolase: deoC (H9L10_02380).
- Deoxyribose <=> 2-Deoxy-D-ribose 5-phosphate. 2-Deoxy-D-ribose 5-phosphate + ADP <=> Deoxyribose + ATP (R02750, EC 2.7.1.15). Catalysed by ribokinase: H9L10_01725, H9L10_14960.

[Modules complete in this genome]
- PRPP biosynthesis, ribose-5P => PRPP (M00005)
- Pentose phosphate pathway, oxidative phase, glucose-6P => ribulose-5P (M00006)
